A KEGG organism pathway
Organism: Paracoccus versutus (Prokaryotes > Bacteria > Alphaproteobacteria > Paracoccus)
Projected from a reference pathway through KEGG orthologs, so not all of it need apply to this organism.

## Reaction sequence 1
1. L-Glutamate => N-Acetyl-L-glutamate. Acetyl-CoA + L-Glutamate <=> CoA + N-Acetyl-L-glutamate (R00259, EC 2.3.1.1). Catalysed by glutamate N-acetyltransferase / amino-acid N-acetyltransferase: argJ (E3U25_21105).
2. N-Acetyl-L-glutamate => N-Acetyl-L-glutamate 5-phosphate. ATP + N-Acetyl-L-glutamate <=> ADP + N-Acetyl-L-glutamate 5-phosphate (R02649, EC 2.7.2.8). Catalysed by acetylglutamate kinase: argB (E3U25_23515).
3. N-Acetyl-L-glutamate 5-phosphate => N-Acetyl-L-glutamate 5-semialdehyde. N-Acetyl-L-glutamate 5-semialdehyde + Orthophosphate + NADP+ <=> N-Acetyl-L-glutamate 5-phosphate + NADPH + H+ (R03443, EC 1.2.1.38). Catalysed by N-acetyl-gamma-glutamyl-phosphate reductase: E3U25_05000.
4. N-Acetyl-L-glutamate 5-semialdehyde => N-Acetylornithine. N-Acetylornithine + 2-Oxoglutarate <=> N-Acetyl-L-glutamate 5-semialdehyde + L-Glutamate (R02283, EC 2.6.1.11). Catalysed by acetylornithine/N-succinyldiaminopimelate aminotransferase: E3U25_15905.
5. N-Acetylornithine => L-Ornithine. N-Acetylornithine + H2O <=> Acetate + L-Ornithine (R00669, EC 3.5.1.16). Catalysed by acetylornithine deacetylase: E3U25_02985. Alternatively: N-Acetylornithine + L-Glutamate <=> L-Ornithine + N-Acetyl-L-glutamate (R02282, EC 2.3.1.35). Catalysed by glutamate N-acetyltransferase / amino-acid N-acetyltransferase: argJ.

## Reaction sequence 2
1. Carbamoyl phosphate + L-Ornithine => L-Citrulline. Carbamoyl phosphate + L-Ornithine <=> Orthophosphate + L-Citrulline (R01398, EC 2.1.3.3). Catalysed by ornithine carbamoyltransferase: argF (E3U25_02750), argF (E3U25_15895).
2. L-Citrulline + L-Aspartate => N-(L-Arginino)succinate. ATP + L-Citrulline + L-Aspartate <=> AMP + Diphosphate + N-(L-Arginino)succinate (R01954, EC 6.3.4.5). Catalysed by argininosuccinate synthase: E3U25_21850.
3. N-(L-Arginino)succinate => L-Arginine + Fumarate. N-(L-Arginino)succinate <=> Fumarate + L-Arginine (R01086, EC 4.3.2.1). Catalysed by argininosuccinate lyase: argH (E3U25_11735).

## Reaction sequence 3 (genes listed for only part of it)
1. Ammonia => L-Glutamine. ATP + L-Glutamate + Ammonia <=> ADP + Orthophosphate + L-Glutamine (R00253, EC 6.3.1.2). Catalysed by glutamine synthetase: E3U25_00100, E3U25_09090, glnA (E3U25_09775), E3U25_11360, E3U25_14055, glnT (E3U25_19545).
2. L-Glutamine => Carbamoyl phosphate. 2 ATP + L-Glutamine + HCO3- + H2O <=> 2 ADP + Orthophosphate + L-Glutamate + Carbamoyl phosphate (R00575, EC 6.3.5.5). Catalysed by carbamoyl-phosphate synthase large subunit: carB (E3U25_04490); carbamoyl-phosphate synthase small subunit: E3U25_23235.
3. Carbamoyl phosphate => L-Citrulline. Reaction R01398 (argF), as in step 1 of reaction sequence 2.
4. L-Citrulline => N-(L-Arginino)succinate. Reaction R01954 (E3U25_21850), as in step 2 of reaction sequence 2.
5. N-(L-Arginino)succinate => L-Arginine. Reaction R01086 (argH), as in step 3 of reaction sequence 2.
6. L-Arginine => CO2 + Ammonia. Reaction R13308. No gene is listed for this step.

## Further reactions
- N-Acetyl-L-citrulline => L-Citrulline. N-Acetyl-L-citrulline + H2O <=> Acetate + L-Citrulline (R09107, EC 3.5.1.16). Catalysed by acetylornithine deacetylase: E3U25_02985.
- L-Arginine => L-Ornithine + Urea. L-Arginine + H2O <=> L-Ornithine + Urea (R00551, EC 3.5.3.1). Catalysed by arginase: rocF (E3U25_15935).
- L-Glutamate <=> Ammonia. L-Glutamate + NAD+ + H2O <=> 2-Oxoglutarate + Ammonia + NADH + H+ (R00243, EC 1.4.1.3). Catalysed by glutamate dehydrogenase (NAD(P)+): E3U25_13265.
- Ammonia <=> Carbamoyl phosphate. ATP + Ammonia + HCO3- <=> ADP + Carbamoyl phosphate + H2O (R00150, EC 2.7.2.2). Catalysed by carbamate kinase: arcC (E3U25_02755).
- L-Glutamate <=> Ammonia. L-Glutamate + NADP+ + H2O <=> 2-Oxoglutarate + Ammonia + NADPH + H+ (R00248, EC 1.4.1.3, 1.4.1.4). Catalysed by glutamate dehydrogenase (NAD(P)+): E3U25_13265; glutamate dehydrogenase (NADP+): E3U25_03470.
- L-Arginine <=> L-Citrulline. L-Arginine + H2O <=> L-Citrulline + Ammonia (R00552, EC 3.5.3.6). Catalysed by arginine deiminase: arcA (E3U25_02745).
- L-Glutamine => Ammonia. L-Glutamine + H2O <=> L-Glutamate + Ammonia (R00256, EC 3.5.1.2, 6.3.5.5). Catalysed by carbamoyl-phosphate synthase large subunit: carB; carbamoyl-phosphate synthase small subunit: E3U25_23235; phosphoribosylformylglycinamidine synthase subunit PurQ / glutaminase: purQ (E3U25_10775).
- Urea => Ammonia + HCO3-. Urea + 2 H2O <=> HCO3- + 2 Ammonia (R13420, EC 3.5.1.5). Catalysed by urease subunit alpha: ureC (E3U25_02575), ureC (E3U25_13015); urease subunit beta: E3U25_13010; urease subunit gamma: E3U25_13000; urease subunit gamma/beta: E3U25_02570.
- 2-Oxoglutarate => L-Glutamate. L-Aspartate + 2-Oxoglutarate <=> Oxaloacetate + L-Glutamate (R00355, EC 2.6.1.1). Catalysed by aspartate aminotransferase: E3U25_02880, E3U25_10440; aspartate aminotransferase: E3U25_22625.

This pathway is Arginine biosynthesis - Paracoccus versutus.
KEGG pathway pver00220
Class: Metabolism > Amino acid metabolism

## Modules complete in this genome
- Ornithine biosynthesis, glutamate => ornithine (M00028)
- Arginine biosynthesis, ornithine => arginine (M00844)
